Nitrate reduction (denitrification) in Flavobacterium frigoris

Class: Nitrogen metabolism. Proteins placed by automatic annotation (unreviewed entries).

Sub-pathway: dinitrogen from nitrate
Step 2 of 4: nitrite reductase (NO-forming) (EC 1.7.2.1). Genes: SAMN05444355_10920 (A0A1H9MU49)
  nitric oxide + Fe(III)-[cytochrome c] + H2O = Fe(II)-[cytochrome c] + nitrite + 2 H(+) [RHEA:15233]
